A KEGG organism pathway
Organism: Staphylococcus halotolerans (Prokaryotes > Bacteria > Bacilli > Staphylococcus)
Genes are placed on KEGG's reference pathway by orthology. The organism may not use every step.
Only part of this genome's gene assignments is listed here.

## Reactions
* sn-Glycerol 3-phosphate => CDP-glycerol. CTP + sn-Glycerol 3-phosphate <=> Diphosphate + CDP-glycerol (R00856, EC 2.7.7.39). Catalysed by glycerol-3-phosphate cytidylyltransferase: tagD (AAB980_006590).
* CDP-diacylglycerol => Phosphatidylglycerophosphate. CDP-diacylglycerol + sn-Glycerol 3-phosphate <=> CMP + Phosphatidylglycerophosphate (R01801, EC 2.7.8.5). Catalysed by CDP-diacylglycerol---glycerol-3-phosphate 3-phosphatidyltransferase: pgsA (AAB980_003340).

The pathway described above: Glycerophospholipid metabolism - Staphylococcus halotolerans
KEGG pathway stam00564
Class: Metabolism > Lipid metabolism
